Organism: Fragaria vesca
Source: MapMan bin assignment (PLAZA 5.0)

Genes assigned to this bin (1):
- FvH4_2g09990

MapMan bin: Cell cycle organisation > DNA replication > preinitiation > MCM replicative DNA helicase complex > component MCM4
Identifier: 13.2.1.2.3
Parent bin: Cell cycle organisation > DNA replication > preinitiation > MCM replicative DNA helicase complex
